Organism: Agathobaculum NTUH-O15-33, genome GCF_033193315.1 (Clostridia); 11 of 21 orthologous groups of one pathway present.

- TufA, Translation elongation factor EF-Tu, a GTPase (COG0050): RWV98_RS12430 (WP_280962388.1, 400 aa)
- Pth, Peptidyl-tRNA hydrolase (COG0193; EC 3.1.1.29): RWV98_RS01570 (WP_280961570.1, 212 aa)
  an N-acyl-L-alpha-aminoacyl-tRNA + H2O = an N-acyl-L-amino acid + a tRNA + H(+)
- PrfA, Protein chain release factor RF1 (COG0216): RWV98_RS19015 (WP_317862849.1, 354 aa)
- Efp, Translation elongation factor P (EF-P)/translation initiation factor 5A (eIF-5A) (COG0231): RWV98_RS09765 (WP_280960589.1, 187 aa)
- Tsf, Translation elongation factor EF-Ts (COG0264): RWV98_RS13010 (WP_280963021.1, 310 aa)
- InfC, Translation initiation factor IF-3 (COG0290): RWV98_RS14070 (WP_280963545.1, 169 aa)
- InfA, Translation initiation factor IF-1 (COG0361): RWV98_RS03370 (WP_125115735.1, 72 aa)
- FusA, Translation elongation factor EF-G, a GTPase (COG0480): RWV98_RS11640 (WP_317860893.1, 694 aa), RWV98_RS12435 (WP_280962389.1, 701 aa), RWV98_RS14615 (WP_317861674.1, 619 aa)
- InfB, Translation initiation factor IF-2, a GTPase (COG0532): RWV98_RS03445 (WP_317863777.1, 791 aa)
- PrfB, Protein chain release factor PrfB (COG1186): RWV98_RS01385 (WP_280961536.1, 374 aa)
- PrfC, Peptide chain release factor RF-3 (COG4108): RWV98_RS02270 (WP_280961655.1, 531 aa)
Not found in this genome: SUI1 (COG0023), SUI2 (COG1093), GCD2 (COG1184), eRF1 (COG1503), GCD7 (COG1601), TIF6 (COG1976), EFB1 (COG2092), SelB (COG3276), TEF1 (COG5256), GCD11 (COG5257)

Pathway or system: Translation factors.
